One subsystem of Chlorella Ohadii GEM (fayazsoleymani/c_ohadii_GEM), a genome-scale metabolic model of Chlorella ohadii: 29 reactions and 50 genes.
The model file names no subsystems; reactions are grouped by the subsystem or pathway that their identifiers have in BiGG, VMH, KEGG or MetaCyc, so a group may be only a fragment of its pathway.

1. D-lactate dehydrogenase (cytochrome), EC 1.1.2.4
   2 Cytochromes-C-Oxidized + (R)-lactate -> 2 Cytochromes-C-Reduced + 2 H+ + pyruvate  (chloroplast)
   Genes: KAI7837750.1
   KEGG R00197

2. 3-oxo-stearoyl-[acp] synthase;3-ketostearoyl-[acp] synthase, EC 2.3.1.41
   Malonyl-[acyl-carrier protein] + Palmitoyl-ACPs + H+ -> 3-oxo-stearoyl-ACPs + Acyl-carrier protein + CO2  (cytoplasm)
   Genes: KAI7838733.1

3. TUM1:MOCS3 sulfurtransferase
   MOCS3-L-cysteine + TUM1-S-sulfanylcysteine -> MOCS3-S-sulfanylcysteine + TUM1-L-cysteine  (cytoplasm)
   Genes: KAI7842611.1

4. sphinganine kinase, EC 2.7.1.91
   ATP + sphinganine -> sphinganine 1-phosphate + H+ + ADP  (cytoplasm)
   Genes: KAI7836794.1
   KEGG R02976

5. beta-ketopalmityl-[acp] synthase;myristoyl-[acyl-carrier protein]:malonyl-[acyl-carrier protein] C-acyltransferase (decarboxylating);3-oxo-palmitoyl-[acp] synthase, EC 2.3.1.179, 2.3.1.41
   Myristoyl-ACPs + H+ + Malonyl-[acyl-carrier protein] -> 3-oxo-palmitoyl-ACPs + CO2 + Acyl-carrier protein  (chloroplast)
   Genes: KAI7840743.1 or KAI7840744.1
   KEGG R04968

6. glutathione gamma-glutamate hydrolase;(glutathion gamma-glutamyl hydrolase;glutathione hydrolase, EC 3.4.19.13
   H2O [mitochondrion] + glutathione [mitochondrion] + 2.22041e-05 prot_KAI7837013.1 [0] -> L-glutamate [mitochondrion] + L-cysteinylglycine [mitochondrion]
   Genes: KAI7838520.1
   KEGG R00494

7. aspartate aminotransferase;aspartate transaminase_mitochondrion, EC 2.6.1.1
   L-glutamate + oxaloacetate -> 2-oxoglutarate + L-aspartate  (mitochondrion)
   Genes: KAI7836238.1 or KAI7843901.1
   KEGG R00355

8. D-tryptophan 2,3-dioxygenase, EC 1.13.11.52
   D-tryptophan [cytoplasm] + oxygen [cytoplasm] + 3.5909e-05 prot_KAI7843965.1 [0] -> N-formyl-D-kynurenine [cytoplasm]
   Genes: KAI7843115.1
   KEGG R07362

9. lipoyl synthase, EC 2.8.1.8
   Octanoylated-Gcv-H + 2 Reduced-2Fe-2S-Ferredoxins + 2 S-adenosyl-L-methionine + 2 Sulfurated-Sulfur-Acceptors -> 2 Oxidized-2Fe-2S-Ferredoxins + 2 Unsulfurated-Sulfur-Acceptors + 2 5'-deoxyadenosine + 2 L-methionine + PROTEIN-LIPOYLLYSINE  (cytoplasm)
   Genes: KAI7835371.1 and KAI7838168.1

10. (2E)-oct-2-enoyl-[acp] reductase, EC 1.3.1.104, 1.3.1.10, 1.3.1.39
   NADPH + H+ + 2-Octenoyl-ACPs -> NADP+ + Octanoyl-ACPs  (cytoplasm)
   Genes: KAI7836141.1 or KAI7836759.1 or KAI7836957.1
   KEGG R04959

11. N-terminal valine Nalpha-acetyltransferase, EC 2.3.1.255
   acetyl-CoA + N-terminal-L-valine -> CoA + N-Ac-N-terminal-L-valine + H+  (cytoplasm)
   Genes: KAI7839388.1 and KAI7844818.1

12. CDP reductase, EC 1.17.4.1
   CDP + Red-Thioredoxin -> dCDP + Ox-Thioredoxin + H2O  (cytoplasm)
   Genes: KAI7841796.1 or KAI7846233.1 or KAI7846232.1 or KAI7836306.1
   KEGG R02024

13. isopentenol kinase, EC 2.7.1.32
   prenol + ATP -> prenyl phosphate + H+ + ADP  (cytoplasm)
   Genes: KAI7844450.1

14. methionine-(R)-sulfoxide reductase;methionine sulfoxide reductase, EC 1.8.4.14
   L-methionine-(R)-S-oxide + Red-Thioredoxin -> Ox-Thioredoxin + H2O + L-methionine  (cytoplasm)
   Genes: KAI7842995.1 or KAI7842722.1 or KAI7839808.1
   KEGG R07608

15. acyl-[acp]:1-acyl-sn-glycerol-3-phosphate 2-O-acyltransferase;lysophosphatidate acyltransferase;1-acyl-sn-gylcerol-3-phosphate acyl transferase;1-acylglycerol-3-phosphate acyltransferase, EC 2.3.1.51
   ACYL-ACP + ACYL-SN-GLYCEROL-3P -> L-PHOSPHATIDATE + Acyl-carrier protein  (endoplasmicReticulum)
   Genes: KAI7838407.1
   KEGG R09381

16. sphingoid base kinase, EC 2.7.1.91
   Sphingoids + ATP -> H+ + ADP + Sphingoid-1-phosphates  (cytoplasm)
   Genes: KAI7836794.1

17. 3-hydroxy-lignoceroyl-CoA dehydratase, EC 4.2.1.134
   (3R)-3-hydroxylignoceroyl-CoA -> trans-lignocer-2-enoyl-CoA + H2O  (endoplasmicReticulum)
   Genes: KAI7840075.1 or KAI7842983.1

18. acyl-acp:sn-glycerol-3-phosphate 1-O-acyltransferase (glycerol-3-phosphate acyltransferase), EC 2.3.1.15
   sn-glycerol 3-phosphate + Myristoyl-ACPs -> 1-myristoyl-sn-glycerol 3-phosphate + Acyl-carrier protein  (endoplasmicReticulum)
   Genes: KAI7841453.1

19. lysophospholipid lesqueroloyltransferase, EC 2.3.1.23
   lesqueroloyl-CoA + Glycerolipids -> CPD-17400 + CoA  (endoplasmicReticulum)
   Genes: KAI7837279.1

20. 8-amino-8-demethylriboflavin N-methyltransferase
   8-amino-8-demethylriboflavin + S-adenosyl-L-methionine -> 8-demethyl-8-(methylamino)riboflavin + H+ + S-adenosyl-L-homocysteine  (mitochondrion)
   Genes: KAI7842344.1

21. sirohydrochlorin ferrochelatase, EC 4.99.1.4
   sirohydrochlorin [mitochondrion] + Fe2+ [mitochondrion] + 2.6703e-05 prot_KAI7836723.1 [0] -> 2 H+ [mitochondrion] + siroheme [mitochondrion]
   Genes: KAI7839770.1
   KEGG R02864

22. 1-monoacylglycerol acylhydrolase;monoacylglycerol lipase;Monoglyceride lipase, EC 3.1.1.23
   1-Acyl-sn-glycerols + H2O -> glycerol + H+ + Fatty-Acids  (cytoplasm)
   Genes: KAI7838071.1 or KAI7841660.1
   KEGG R01351

23. coumaroyl coenzyme A reductase, EC 1.2.1.44
   NADPH [cytoplasm] + (E)-4-coumaroyl-CoA [cytoplasm] + H+ [cytoplasm] -> pmet_RXN-1101 [0]
   Genes: KAI7838215.1 or KAI7843560.1
   KEGG R01615

24. trans-2-pentenal reductase;trans-2-pentenal reducatase;trans-pentenal reductase_endoplasmicReticulum
   H+ + NADPH + (E)-2-pentenal -> NADP+ + (E)-2-pentenol  (endoplasmicReticulum)
   Genes: KAI7837710.1 or KAI7840656.1 or KAI7844205.1 or KAI7845264.1

25. acetolactate synthase;(S)-2-acetolactate synthase;pyruvate:pyruvate acetaldehydetransferase (decarboxylating);alpha-acetolactate synthase_cytoplasm, EC 2.2.1.6
   H+ [cytoplasm] + 2 pyruvate [cytoplasm] -> pmet_ACETOLACTSYN-RXN [0]
   Genes: KAI7836323.1 and KAI7837666.1 and KAI7837667.1 and KAI7844557.1
   KEGG R00226

26. [acp] S-malonyltransferase;malonyl CoA-acyl carrier protein transacylase;malonyl CoA-acyl carrier protein transacylase, mitochondrial;[acyl-carrier protein] S-malonyltransferase;malonyl-CoA:ACP transacylase;[acyl-carrier-protein] S-malonyltransferase_mitochondrion
   malonyl-CoA + Acyl-carrier protein -> CoA + Malonyl-[acyl-carrier protein]  (mitochondrion)
   Genes: KAI7843773.1

27. (R)-3-hydroxymyristoyl-[acp] reductase;(R)-3-hydroxymyristoyl-[acyl-carrier-protein]:NADP+ oxidoreductase;3-oxotetradecanoyl-[acyl-carrier protein] reductase_chloroplast, EC 1.1.1.100
   H+ + NADPH + 3-oxo-myristoyl-ACPs -> NADP+ + R-3-hydroxymyristoyl-ACPs  (chloroplast)
   Genes: KAI7836863.1 or KAI7842249.1
   KEGG R04566

28. spermidine oxidase_cytoplasm, EC 1.5.3.17
   oxygen + H2O + spermidine -> hydrogen peroxide + putrescine + 3-aminopropanal  (cytoplasm)
   Genes: KAI7839245.1 or KAI7844576.1 or KAI7845407.1
   KEGG R09077

29. 3-oxoacyl-[ACP] reductase;NADPH-dependent beta-ketoacyl reductase;3-oxoacyl-[acyl-carrier-protein] reductase;(3R)-3-hydroxyacyl-[acyl-carrier protein]:NADP+ oxidoreductase_chloroplast, EC 1.1.1.100
   H+ + NADPH + B-KETOACYL-ACP -> OH-ACYL-ACP + NADP+  (chloroplast)
   Genes: KAI7836863.1 or KAI7842249.1
   KEGG R02767

Subsystem: palmitate biosynthesis II (bacteria and plant cytoplasm)